# Lysine degradation - Antechinus flavipes (yellow-footed antechinus)
KEGG pathway afz00310
Organism: Antechinus flavipes (yellow-footed antechinus) (Eukaryotes > Animals > Mammals > other Metatheria)
The steps and any description are KEGG's general ones. This genome's genes are matched to them by orthology.
Class: Metabolism > Amino acid metabolism

[Lysine degradation, lysine => saccharopine => acetoacetyl-CoA (module M00032, complete in this genome)]
1. L-Lysine => N6-(L-1,3-Dicarboxypropyl)-L-lysine. N6-(L-1,3-Dicarboxypropyl)-L-lysine + NADP+ + H2O <=> L-Lysine + 2-Oxoglutarate + NADPH + H+ (R00716, EC 1.5.1.8). Catalysed by alpha-aminoadipic semialdehyde synthase: AASS (127563973).
2. N6-(L-1,3-Dicarboxypropyl)-L-lysine <=> L-2-Aminoadipate 6-semialdehyde. N6-(L-1,3-Dicarboxypropyl)-L-lysine + NAD+ + H2O <=> L-Glutamate + L-2-Aminoadipate 6-semialdehyde + NADH + H+ (R02313, EC 1.5.1.9). Catalysed by alpha-aminoadipic semialdehyde synthase: AASS.
3. L-2-Aminoadipate 6-semialdehyde => L-2-Aminoadipate. L-2-Aminoadipate 6-semialdehyde + NAD+ + H2O <=> L-2-Aminoadipate + NADH + H+ (R03102, EC 1.2.1.31). Catalysed by aldehyde dehydrogenase family 7 member A1: ALDH7A1 (127560239). Alternatively: L-2-Aminoadipate 6-semialdehyde + NADP+ + H2O <=> L-2-Aminoadipate + NADPH + H+ (R03103, EC 1.2.1.31). Catalysed by aldehyde dehydrogenase family 7 member A1: ALDH7A1.
4. L-2-Aminoadipate <=> 2-Oxoadipate. L-2-Aminoadipate + 2-Oxoglutarate <=> 2-Oxoadipate + L-Glutamate (R01939, EC 2.6.1.39). Catalysed by kynurenine/2-aminoadipate aminotransferase: AADAT (127540969).
5. 2-Oxoadipate + Enzyme N6-(lipoyl)lysine => [Dihydrolipoyllysine-residue succinyltransferase] S-glutaryldihydrolipoyllysine. 2-Oxoadipate + Enzyme N6-(lipoyl)lysine <=> [Dihydrolipoyllysine-residue succinyltransferase] S-glutaryldihydrolipoyllysine + CO2 (R01940, EC 1.2.4.-). Catalysed by 2-oxoadipate dehydrogenase E1 component: DHTKD1 (127539055). Alternatively: 2-Oxoadipate + Thiamin diphosphate <=> 4-Carboxy-1-hydroxybutyryl-ThPP + CO2 (R13166, EC 1.2.4.-). Catalysed by 2-oxoadipate dehydrogenase E1 component: DHTKD1. Then: 4-Carboxy-1-hydroxybutyryl-ThPP + Enzyme N6-(lipoyl)lysine <=> [Dihydrolipoyllysine-residue succinyltransferase] S-glutaryldihydrolipoyllysine + Thiamin diphosphate (R13167, EC 1.2.4.-). Catalysed by 2-oxoadipate dehydrogenase E1 component: DHTKD1.
6. [Dihydrolipoyllysine-residue succinyltransferase] S-glutaryldihydrolipoyllysine => Glutaryl-CoA. Glutaryl-CoA + Enzyme N6-(dihydrolipoyl)lysine <=> CoA + [Dihydrolipoyllysine-residue succinyltransferase] S-glutaryldihydrolipoyllysine (R02571, EC 2.3.1.61). Catalysed by 2-oxoglutarate dehydrogenase E2 component (dihydrolipoamide succinyltransferase): DLST (127549491).
* Alternative to steps 5-6: 2-Oxoadipate => Glutaryl-CoA. 2-Oxoadipate + CoA + NAD+ <=> Glutaryl-CoA + CO2 + NADH + H+ (R01933, EC 1.2.1.-). Catalysed by dihydrolipoyl dehydrogenase: DLD (127564815); 2-oxoglutarate dehydrogenase E2 component (dihydrolipoamide succinyltransferase): DLST; 2-oxoadipate dehydrogenase E1 component: DHTKD1.
7. New starting compound: Enzyme N6-(dihydrolipoyl)lysine => Enzyme N6-(lipoyl)lysine. Enzyme N6-(dihydrolipoyl)lysine + NAD+ <=> Enzyme N6-(lipoyl)lysine + NADH + H+ (R07618, EC 1.8.1.4). Catalysed by dihydrolipoyl dehydrogenase: DLD.
8. From the product of step 6: Glutaryl-CoA => Crotonoyl-CoA. Glutaryl-CoA + Electron-transferring flavoprotein <=> Crotonoyl-CoA + Reduced electron-transferring flavoprotein + CO2 (R02488, EC 1.3.8.6). Catalysed by glutaryl-CoA dehydrogenase: GCDH (127544800).
9. Crotonoyl-CoA => (S)-3-Hydroxybutanoyl-CoA. (S)-3-Hydroxybutanoyl-CoA <=> Crotonoyl-CoA + H2O (R03026, EC 4.2.1.17). Catalysed by enoyl-CoA hydratase / 3-hydroxyacyl-CoA dehydrogenase / 3,2-trans-enoyl-CoA isomerase: EHHADH (127563515); enoyl-CoA hydratase / long-chain 3-hydroxyacyl-CoA dehydrogenase: HADHA (127548772).
10. (S)-3-Hydroxybutanoyl-CoA <=> Acetoacetyl-CoA. (S)-3-Hydroxybutanoyl-CoA + NAD+ <=> Acetoacetyl-CoA + NADH + H+ (R01975, EC 1.1.1.35). Catalysed by 3-hydroxyacyl-CoA dehydrogenase: HADH (127540771); enoyl-CoA hydratase / 3-hydroxyacyl-CoA dehydrogenase / 3,2-trans-enoyl-CoA isomerase: EHHADH.

[Further reactions]
* Acetoacetyl-CoA => Acetyl-CoA. 2 Acetyl-CoA <=> CoA + Acetoacetyl-CoA (R00238, EC 2.3.1.9). Catalysed by acetyl-CoA C-acetyltransferase: ACAT1 (127554956), ACAT2 (127562380).
* L-Pipecolate => (S)-2,3,4,5-Tetrahydropyridine-2-carboxylate. L-Pipecolate + Oxygen <=> (S)-2,3,4,5-Tetrahydropyridine-2-carboxylate + Hydrogen peroxide (R02204, EC 1.5.3.7). Catalysed by sarcosine oxidase / L-pipecolate oxidase: PIPOX (127558900).
* Protein lysine => Procollagen 5-hydroxy-L-lysine. Protein lysine + 2-Oxoglutarate + Oxygen <=> Procollagen 5-hydroxy-L-lysine + Succinate + CO2 (R03376, EC 1.14.11.4). Catalysed by procollagen-lysine,2-oxoglutarate 5-dioxygenase 1: PLOD1 (127555859); procollagen-lysine,2-oxoglutarate 5-dioxygenase 2: PLOD2 (127552977); lysyl hydroxylase/galactosyltransferase/glucosyltransferase: PLOD3 (127560952).
* Procollagen 5-hydroxy-L-lysine => 5-(D-Galactosyloxy)-L-lysine-procollagen. UDP-alpha-D-galactose + Procollagen 5-hydroxy-L-lysine <=> UDP + 5-(D-Galactosyloxy)-L-lysine-procollagen (R03380, EC 2.4.1.50). Catalysed by collagen beta-1,O-galactosyltransferase: COLGALT1 (127544669), COLGALT2 (127562807); lysyl hydroxylase/galactosyltransferase/glucosyltransferase: PLOD3.
* L-Hydroxylysine => 5-Phosphooxy-L-lysine. GTP + L-Hydroxylysine <=> GDP + 5-Phosphooxy-L-lysine (R03378, EC 2.7.1.81). Catalysed by hydroxylysine kinase: HYKK (127552052).
* 5-Phosphooxy-L-lysine => L-2-Aminoadipate 6-semialdehyde. 5-Phosphooxy-L-lysine + H2O <=> L-2-Aminoadipate 6-semialdehyde + Ammonia + Orthophosphate (R10270, EC 4.2.3.134). Catalysed by 5-phosphonooxy-L-lysine phospho-lyase: PHYKPL (127550300).
* Protein lysine => Protein N6-methyl-L-lysine. Protein lysine + S-Adenosyl-L-methionine <=> Protein N6-methyl-L-lysine + S-Adenosyl-L-homocysteine (R03875, EC 2.1.1.354, 2.1.1.355, 2.1.1.356, 2.1.1.357, 2.1.1.360, 2.1.1.361, 2.1.1.364, 2.1.1.367, 2.1.1.370, 2.1.1.371, 2.1.1.60). Catalysed by [histone H3]-lysine9 N-methyltransferase (ecotropic virus integration site 1 protein): MECOM (127552855); [histone H3]-lysine4 N-trimethyltransferase ASH1L: ASH1L (127559804); [histone H3]-lysine4 N-trimethyltransferase MLL2: KMT2D (127538052); [histone H3]-lysine4 N-trimethyltransferase MLL3: KMT2C (127564250); [histone H3]-lysine4 N-trimethyltransferase MLL5: KMT2E (127538133); [histone H3]-lysine9 N-trimethyltransferase SUV39H: SUV39H2 (127538359), SUV39H1 (127542923); [histone H3]-lysine4 N-trimethyltransferase SETD1: SETD1B (127545436), SETD1A (127562842); [histone H3]-lysine36 N-dimethyltransferase NSD2: NSD2 (127540968); [histone H3]-lysine4 N-dimethyltransferase / [histone H3]-lysine27 N-dimethyltransferase: NSD3 (127548238); [histone H3]-lysine79 N-trimethyltransferase: DOT1L (127545146); [histone H4]-lysine20 N-methyltransferase SETD8: KMT5A (127545404); [histone H3]-lysine27 N-trimethyltransferase EZH2: EZH2 (127564894); [histone H3]-lysine4 N-methyltransferase: SETD7 (127541067); [histone H3]-lysine9 N-trimethyltransferase PRDM2: PRDM2 (127555847); [histone H3]-lysine36 N-dimethyltransferase SETMAR: 127551433; [histone H3]-lysine4 N-trimethyltransferase MLL4: KMT2B (127556061); [histone H3]-lysine36 N-dimethyltransferase NSD1: NSD1 (127550272); [histone H3]-lysine27 N-trimethyltransferase EZH1: EZH1 (127560106); [histone H3]-lysine9 N-trimethyltransferase SETDB2: SETDB2 (127557380); calmodulin-lysine N-methyltransferase: CAMKMT (127548038); [histone H4]-lysine20 N-methyltransferase PRDM6: PRDM6 (127562337); [histone H3]-lysine4 N-trimethyltransferase PRDM7/9: 127557555; [histone H3]-lysine9 N-methyltransferase: PRDM16 (127555964).
* Protein N6-methyl-L-lysine => Protein N6,N6-dimethyl-L-lysine. S-Adenosyl-L-methionine + Protein N6-methyl-L-lysine <=> S-Adenosyl-L-homocysteine + Protein N6,N6-dimethyl-L-lysine (R04866, EC 2.1.1.354, 2.1.1.355, 2.1.1.356, 2.1.1.357, 2.1.1.360, 2.1.1.370, 2.1.1.371, 2.1.1.60). Catalysed by [histone H3]-lysine4 N-trimethyltransferase ASH1L: ASH1L; [histone H3]-lysine4 N-trimethyltransferase MLL2: KMT2D; [histone H3]-lysine4 N-trimethyltransferase MLL3: KMT2C; [histone H3]-lysine4 N-trimethyltransferase MLL5: KMT2E; [histone H3]-lysine9 N-trimethyltransferase SUV39H: SUV39H2, SUV39H1; [histone H3]-lysine4 N-trimethyltransferase SETD1: SETD1B, SETD1A; [histone H3]-lysine36 N-dimethyltransferase NSD2: NSD2; [histone H3]-lysine4 N-dimethyltransferase / [histone H3]-lysine27 N-dimethyltransferase: NSD3; [histone H3]-lysine79 N-trimethyltransferase: DOT1L; [histone H3]-lysine27 N-trimethyltransferase EZH2: EZH2; [histone H3]-lysine9 N-trimethyltransferase PRDM2: PRDM2; [histone H3]-lysine36 N-dimethyltransferase SETMAR: 127551433; [histone H3]-lysine4 N-trimethyltransferase MLL4: KMT2B; [histone H3]-lysine36 N-dimethyltransferase NSD1: NSD1; [histone H3]-lysine27 N-trimethyltransferase EZH1: EZH1; [histone H3]-lysine9 N-trimethyltransferase SETDB2: SETDB2; calmodulin-lysine N-methyltransferase: CAMKMT; [histone H3]-lysine4 N-trimethyltransferase PRDM7/9: 127557555.
* Protein N6,N6-dimethyl-L-lysine => Protein N6,N6,N6-trimethyl-L-lysine. S-Adenosyl-L-methionine + Protein N6,N6-dimethyl-L-lysine <=> S-Adenosyl-L-homocysteine + Protein N6,N6,N6-trimethyl-L-lysine (R04867, EC 2.1.1.354, 2.1.1.355, 2.1.1.356, 2.1.1.360, 2.1.1.366, 2.1.1.60). Catalysed by [histone H3]-lysine4 N-trimethyltransferase ASH1L: ASH1L; [histone H3]-lysine4 N-trimethyltransferase MLL2: KMT2D; [histone H3]-lysine4 N-trimethyltransferase MLL3: KMT2C; [histone H3]-lysine4 N-trimethyltransferase MLL5: KMT2E; [histone H3]-lysine9 N-trimethyltransferase SUV39H: SUV39H2, SUV39H1; [histone H3]-N6,N6-dimethyl-lysine9 N-methyltransferase: SETDB1 (127559091); [histone H3]-lysine4 N-trimethyltransferase SETD1: SETD1B, SETD1A; [histone H3]-lysine36 N-dimethyltransferase NSD2: NSD2; [histone H3]-lysine4 N-dimethyltransferase / [histone H3]-lysine27 N-dimethyltransferase: NSD3; [histone H3]-lysine79 N-trimethyltransferase: DOT1L; [histone H3]-lysine27 N-trimethyltransferase EZH2: EZH2; [histone H3]-lysine9 N-trimethyltransferase PRDM2: PRDM2; [histone H3]-lysine4 N-trimethyltransferase MLL4: KMT2B; [histone H3]-lysine36 N-dimethyltransferase NSD1: NSD1; [histone H3]-lysine27 N-trimethyltransferase EZH1: EZH1; [histone H3]-lysine9 N-trimethyltransferase SETDB2: SETDB2; calmodulin-lysine N-methyltransferase: CAMKMT; [histone H3]-lysine4 N-trimethyltransferase PRDM7/9: 127557555.
* N6,N6,N6-Trimethyl-L-lysine => (3S)-3-Hydroxy-N6,N6,N6-trimethyl-L-lysine. N6,N6,N6-Trimethyl-L-lysine + 2-Oxoglutarate + Oxygen <=> (3S)-3-Hydroxy-N6,N6,N6-trimethyl-L-lysine + Succinate + CO2 (R03451, EC 1.14.11.8). Catalysed by trimethyllysine dioxygenase: TMLHE (127542505).
* 4-Trimethylammoniobutanal => 4-Trimethylammoniobutanoate. 4-Trimethylammoniobutanal + NAD+ + H2O <=> 4-Trimethylammoniobutanoate + NADH + H+ (R03283, EC 1.2.1.3, 1.2.1.47). Catalysed by aldehyde dehydrogenase (NAD+): ALDH2 (127545479), ALDH16A1 (127556545), ALDH3A2 (127558784), ALDH1B1 (127560856); aldehyde dehydrogenase family 9 member A1: ALDH9A1 (127562963); aldehyde dehydrogenase family 7 member A1: ALDH7A1.
* 4-Trimethylammoniobutanoate => Carnitine. 4-Trimethylammoniobutanoate + 2-Oxoglutarate + Oxygen <=> Carnitine + Succinate + CO2 (R02397, EC 1.14.11.1). Catalysed by gamma-butyrobetaine dioxygenase: BBOX1 (127539843).

[Modules complete in this genome]
* Lysine degradation, lysine => saccharopine => acetoacetyl-CoA (M00032)
